# amino acid metabolism > synthesis > branched chain group > leucine specific

Organism: Eucalyptus grandis
Source: MapMan bin assignment (MapMan 3, Phytozome 201)

Genes assigned to this bin (1):
- leucine

Identifier: 13.1.4.4.1001
Parent bin: amino acid metabolism > synthesis > branched chain group > leucine specific
